Organism: Actinomyces gaoshouyii. Proteins placed by automatic annotation (unreviewed entries).

Other members. Genes: GCM10011612_02390 (A0A8H9LI27)

Pathway: L-methionine biosynthesis via salvage pathway (amino-acid biosynthesis) in Actinomyces gaoshouyii.
